Organism: Labedaea rhizosphaerae. Proteins placed by automatic annotation (unreviewed entries).

Sub-pathway: D-ribose 5-phosphate from beta-D-ribopyranose
Step 2 of 2: ribokinase (EC 2.7.1.15). Genes: rbsK (EV186_1011165, A0A4R6SMH7)
  D-ribose + ATP = D-ribose 5-phosphate + ADP + H(+) [RHEA:13697]

Pathway: D-ribose degradation (carbohydrate metabolism) in Labedaea rhizosphaerae.
